Organism: Botryotinia calthae. Proteins placed by automatic annotation (unreviewed entries).

Member: molybdopterin synthase (EC 2.8.1.12). Genes: cnxH (BOTCAL_0322g00100, A0A4Y8CUC7)
  2 [molybdopterin-synthase sulfur-carrier protein]-C-terminal-Gly-aminoethanethioate + cyclic pyranopterin phosphate + H2O = molybdopterin + 2 [molybdopterin-synthase sulfur-carrier protein]-C-terminal Gly-Gly + 2 H(+) [RHEA:26333]
Member: molybdopterin-synthase adenylyltransferase (EC 2.7.7.80); molybdopterin synthase sulfurtransferase (EC 2.8.1.11). Genes: uba4 (BOTCAL_0221g00080, A0A4Y8D0Q8)
  [molybdopterin-synthase sulfur-carrier protein]-C-terminal Gly-Gly + ATP + H(+) = [molybdopterin-synthase sulfur-carrier protein]-C-terminal Gly-Gly-AMP + diphosphate [RHEA:43616]
  [molybdopterin-synthase sulfur-carrier protein]-C-terminal Gly-Gly-AMP + S-sulfanyl-L-cysteinyl-[cysteine desulfurase] + AH2 = [molybdopterin-synthase sulfur-carrier protein]-C-terminal-Gly-aminoethanethioate + L-cysteinyl-[cysteine desulfurase] + A + AMP + 2 H(+) [RHEA:48612]
Member: cyclic pyranopterin monophosphate synthase (EC 4.6.1.17); GTP 3',8-cyclase (EC 4.1.99.22). Genes: BOTCAL_0581g00030 (A0A4Y8CL44)
  (8S)-3',8-cyclo-7,8-dihydroguanosine 5'-triphosphate = cyclic pyranopterin phosphate + diphosphate [RHEA:49580]
  GTP + AH2 + S-adenosyl-L-methionine = (8S)-3',8-cyclo-7,8-dihydroguanosine 5'-triphosphate + 5'-deoxyadenosine + L-methionine + A + H(+) [RHEA:49576]
Other members. Genes: cnxG (BOTCAL_0267g00050, A0A4Y8CVY3)

Pathway: molybdopterin biosynthesis (cofactor biosynthesis) in Botryotinia calthae.
